Fatty acid biosynthesis in Clostridium cadaveris

Class: Lipid metabolism. Proteins placed by automatic annotation (unreviewed entries).

Member: beta-ketoacyl-[acyl-carrier-protein] synthase III (EC 2.3.1.180); branched-chain beta-ketoacyl-[acyl-carrier-protein] synthase (EC 2.3.1.300). Genes: fabH (SAMN04487885_1414, A0A1I2QIV2)
  malonyl-[ACP] + acetyl-CoA + H(+) = 3-oxobutanoyl-[ACP] + CO2 + CoA [RHEA:12080]
  2-methylpropanoyl-CoA + malonyl-[ACP] + H(+) = 4-methyl-3-oxopentanoyl-[ACP] + CO2 + CoA [RHEA:42268]
  3-methylbutanoyl-CoA + malonyl-[ACP] + H(+) = 5-methyl-3-oxohexanoyl-[ACP] + CO2 + CoA [RHEA:42272]
  (2S)-2-methylbutanoyl-CoA + malonyl-[ACP] + H(+) = (4S)-4-methyl-3-oxohexanoyl-[ACP] + CO2 + CoA [RHEA:42276]
Member: 3-oxoacyl-[acyl-carrier-protein] reductase (EC 1.1.1.100). Genes: SAMN04487885_1418 (A0A1I2QFV7)
  a (3R)-hydroxyacyl-[ACP] + NADP(+) = a 3-oxoacyl-[ACP] + NADPH + H(+) [RHEA:17397]
Member: beta-ketoacyl-[acyl-carrier-protein] synthase I (EC 2.3.1.41); beta-ketoacyl-[acyl-carrier-protein] synthase II (EC 2.3.1.179). Genes: SAMN04487885_1419 (A0A1I2QKN7)
  a fatty acyl-[ACP] + malonyl-[ACP] + H(+) = a 3-oxoacyl-[ACP] + holo-[ACP] + CO2 [RHEA:22836]
  (9Z)-hexadecenoyl-[ACP] + malonyl-[ACP] + H(+) = 3-oxo-(11Z)-octadecenoyl-[ACP] + holo-[ACP] + CO2 [RHEA:55040]
Other members. Genes: acpP (SAMN04487885_101263, A0A1I2JBN5), acpP (SAMN04487885_1415, A0A1I2QEU3), SAMN04487885_14110 (A0A1I2QL01)
